Sulfur metabolism - Methylophaga thalassica
KEGG pathway mtha00920
Organism: Methylophaga thalassica (Prokaryotes > Bacteria > other Gammaproteobacteria > Methylophaga)
The steps and any description are KEGG's general ones. This genome's genes are matched to them by orthology.
Class: Metabolism > Energy metabolism

## Assimilatory sulfate reduction, sulfate => H2S (module M00176, complete in this genome)
Step 1: Sulfate <=> Adenylyl sulfate. ATP + Sulfate <=> Diphosphate + Adenylyl sulfate (R00529, EC 2.7.7.4). Catalysed by sulfate adenylyltransferase subunit 1: cysN (VSX76_05140); sulfate adenylyltransferase subunit 2: cysD (VSX76_05135).
Step 2: Adenylyl sulfate => 3'-Phosphoadenylyl sulfate. ATP + Adenylyl sulfate <=> ADP + 3'-Phosphoadenylyl sulfate (R00509, EC 2.7.1.25). Catalysed by adenylylsulfate kinase: cysC (VSX76_13380).
Step 3: 3'-Phosphoadenylyl sulfate => Sulfite. Thioredoxin + 3'-Phosphoadenylyl sulfate <=> Thioredoxin disulfide + Sulfite + Adenosine 3',5'-bisphosphate (R02021, EC 1.8.4.8). Catalysed by phosphoadenosine phosphosulfate reductase: VSX76_05130.
Step 4: Sulfite <=> Hydrogen sulfide. Hydrogen sulfide + 3 NADP+ + 3 H2O <=> Sulfite + 3 NADPH + 3 H+ (R00858, EC 1.8.1.2). Catalysed by sulfite reductase (NADPH) flavoprotein alpha-component: VSX76_01350, VSX76_07230; sulfite reductase (NADPH) hemoprotein beta-component: VSX76_01345, VSX76_05160, VSX76_07225, VSX76_09920.

## Cysteine biosynthesis, serine => cysteine (module M00021, complete in this genome)
Step 1: L-Serine => O-Acetyl-L-serine. L-Serine + Acetyl-CoA <=> O-Acetyl-L-serine + CoA (R00586, EC 2.3.1.30). Catalysed by serine O-acetyltransferase: cysE (VSX76_07640).
Step 2: O-Acetyl-L-serine + Hydrogen sulfide => L-Cysteine. O-Acetyl-L-serine + Hydrogen sulfide <=> L-Cysteine + Acetate (R00897, EC 2.5.1.47). Catalysed by cysteine synthase: cysK (VSX76_15650).

## Further reactions
- Thiosulfate => Sulfate. Thiosulfate + 5 H2O + 8 Ferricytochrome c <=> 2 Sulfate + 8 Ferrocytochrome c + 10 H+ (R10151). Catalysed by sulfane dehydrogenase subunit SoxC: soxC (VSX76_15045); sulfur-oxidizing protein SoxY: VSX76_03950, VSX76_09045, VSX76_14595; sulfur-oxidizing protein SoxZ: soxZ (VSX76_14590); S-disulfanyl-L-cysteine oxidoreductase SoxD: VSX76_15050.
- Hydrogen sulfide => Sulfur. Hydrogen sulfide + 2 Ferricytochrome c <=> Sulfur + 2 Ferrocytochrome c + 2 H+ (R09499, EC 1.8.2.3). Catalysed by sulfide dehydrogenase [flavocytochrome c] flavoprotein chain: VSX76_12945; cytochrome subunit of sulfide dehydrogenase: VSX76_13070.
- O-Succinyl-L-homoserine + Hydrogen sulfide => Succinate + L-Homocysteine. O-Succinyl-L-homoserine + Hydrogen sulfide <=> L-Homocysteine + Succinate (R01288, EC 2.5.1.-). Catalysed by O-succinylhomoserine sulfhydrylase: VSX76_11660.
- L-Homoserine => O-Succinyl-L-homoserine. Succinyl-CoA + L-Homoserine <=> CoA + O-Succinyl-L-homoserine (R01777, EC 2.3.1.46). Catalysed by homoserine O-acetyltransferase/O-succinyltransferase: VSX76_15210.

## Other genes on the map
- VSX76_09960: sulfate ABC transporter substrate-binding protein [K23163]
- cysT (VSX76_09970): sulfate ABC transporter permease subunit CysT [K02046]
- cysW (VSX76_09975): sulfate ABC transporter permease subunit CysW [K02047]
- VSX76_09980: sulfate ABC transporter ATP-binding protein [K02045; EC 7.3.2.3]

## Modules complete in this genome
- Cysteine biosynthesis, serine => cysteine (M00021)
- Assimilatory sulfate reduction, sulfate => H2S (M00176)
- Sulfide oxidation, sulfide => sulfur (M00985)
